(R)-pantothenate biosynthesis in Reichenbachiella faecimaris

Class: Cofactor biosynthesis. Proteins placed by automatic annotation (unreviewed entries).

Sub-pathway: (R)-pantoate from 3-methyl-2-oxobutanoate
Step 1 of 2: 3-methyl-2-oxobutanoate hydroxymethyltransferase (EC 2.1.2.11). Genes: panB (SAMN04488029_2941, A0A1W2GJ76)
  (6R)-5,10-methylene-5,6,7,8-tetrahydrofolate + 3-methyl-2-oxobutanoate + H2O = 2-dehydropantoate + (6S)-5,6,7,8-tetrahydrofolate [RHEA:11824]

Sub-pathway: beta-alanine from L-aspartate
Step 1 of 1: aspartate 1-decarboxylase (EC 4.1.1.11). Genes: panD (SAMN04488029_1815, A0A1W2GBQ5)
  L-aspartate + H(+) = beta-alanine + CO2 [RHEA:19497]

Sub-pathway: (R)-pantothenate from (R)-pantoate and beta-alanine
Step 1 of 1: pantoate--beta-alanine ligase (AMP-forming) (EC 6.3.2.1). Genes: panC (SAMN04488029_1788, A0A1W2GBW6)
  (R)-pantoate + beta-alanine + ATP = (R)-pantothenate + AMP + diphosphate + H(+) [RHEA:10912]
